# Coenzyme metabolism > phylloquinone biosynthesis > 1,4-dihydroxy-2-naphtoate-phytyltransferase (MenA/ABC4)

Organism: Physcomitrium patens
Source: MapMan bin assignment (PLAZA 5.0)

Genes assigned to this bin (1):
- LOC112292862 (2-carboxy-1,4-naphthoquinone phytyltransferase, chloroplastic)

Identifier: 7.14.7
Parent bin: Coenzyme metabolism > phylloquinone biosynthesis
